UDP-N-acetyl-alpha-D-glucosamine biosynthesis in Psychrobacter nivimaris

Class: Nucleotide-sugar biosynthesis. Proteins placed by automatic annotation (unreviewed entries).

Sub-pathway: UDP-N-acetyl-alpha-D-glucosamine from N-acetyl-alpha-D-glucosamine 1-phosphate
Step 1 of 1: UDP-N-acetylglucosamine diphosphorylase (EC 2.7.7.23); glucosamine-1-phosphate N-acetyltransferase (EC 2.3.1.157). Genes: glmU (FQV37_80, A0A6N7C075)
  N-acetyl-alpha-D-glucosamine 1-phosphate + UTP + H(+) = UDP-N-acetyl-alpha-D-glucosamine + diphosphate [RHEA:13509]
  alpha-D-glucosamine 1-phosphate + acetyl-CoA = N-acetyl-alpha-D-glucosamine 1-phosphate + CoA + H(+) [RHEA:13725]
